Organism: Alloactinosynnema L-07, genome GCF_900070365.1 (Actinomycetota); 2 of 9 orthologous groups of one pathway present.

- LpxA, Acyl-[acyl carrier protein]--UDP-N-acetylglucosamine O-acyltransferase (COG1043; EC 2.3.1.129): BN1701_RS24785 (WP_054052697.1, 214 aa), BN1701_RS27455 (WP_054053557.1, 238 aa)
- LpxP, Palmitoleoyl-ACP: Kdo2-lipid-IV acyltransferase (COG1560; EC 2.3.1.242): BN1701_RS14625 (WP_054049223.1, 310 aa)
Not found in this genome: LpxC (COG0774), LpxD (COG1044), LpxB (COG0763), LpxK (COG1663), KdsA (COG2877), KdsB (COG1212), KdtA (COG1519)

Pathway or system: Lipid A biosynthesis.
